alpha-Linolenic acid metabolism - Leptospira weilii
KEGG pathway lwl00592
Organism: Leptospira weilii (Prokaryotes > Bacteria > Spirochaetota > Leptospira)
Projected from a reference pathway through KEGG orthologs, so not all of it need apply to this organism.
Class: Metabolism > Lipid metabolism

## Reactions
3-Oxo-OPC8-CoA => OPC6-CoA. OPC6-CoA + Acetyl-CoA <=> CoA + 3-Oxo-OPC8-CoA (R07891, EC 2.3.1.16). Catalysed by acetyl-CoA acyltransferase: FHG68_06220.
3-Oxo-OPC6-CoA => OPC4-CoA. OPC4-CoA + Acetyl-CoA <=> CoA + 3-Oxo-OPC6-CoA (R07895, EC 2.3.1.16). Catalysed by acetyl-CoA acyltransferase: FHG68_06220.
3-Oxo-OPC4-CoA => (+)-7-Isojasmonic acid CoA. (+)-7-Isojasmonic acid CoA + Acetyl-CoA <=> CoA + 3-Oxo-OPC4-CoA (R07899, EC 2.3.1.16). Catalysed by acetyl-CoA acyltransferase: FHG68_06220.
